EMBL GEMs Paraglaciecola polaris LMG 21857: 4 hydroxyphenylacetate catabolism
Organism: Paraglaciecola polaris LMG 21857
6 reactions and 4 genes.
The model file names no subsystems; reactions are grouped by the subsystem or pathway that their identifiers have in BiGG, VMH, KEGG or MetaCyc, so a group may be only a fragment of its pathway.

- 5-Carboxymethyl-2-hydroxymuconate → 5-Carboxy-2-oxohept-3-enedioate in the cytosol. 5 carboxymethyl 2 hydroxymuconate delta isomerase (EC 5.3.3.10), encoded by WP_007106334.1.
- H+ + 5-Carboxy-2-oxohept-3-enedioate → CO2 + 2-Hydroxyhepta-2-4-dienedioate in the cytosol. 5 carboxy 2 oxohept 3 enedioate decarboxylation, encoded by WP_007103392.1.
- H2O + 2-Hydroxyhepta-2-4-dienedioate → 4-Hydroxy-2-ketopimelate in the cytosol. 2hh24dd hydratase, encoded by WP_007105068.1.
- 4-Hydroxy-2-ketopimelate → Pyruvate + Succinic semialdehyde in the cytosol. 4h2kpi Lyase (EC 4.1.2.52), encoded by WP_040514557.1.
- H+ + NADH + O2 + 4-Hydroxyphenylacetate → H2O + NAD+ + 3-4-Dihydroxyphenylacetate in the cytosol. 4 hydroxyphenylacetate 3 monooxygenase nadh (EC 1.14.14.9), no gene assigned.
- O2 + 3-4-Dihydroxyphenylacetate → H+ + 2-Hydroxy-5-carboxymethylmuconate-Semialdehyde in the cytosol. 3 4 dihydroxyphenylacetate 2 3 dioxygenase (EC 1.13.11.15), no gene assigned.